Organism: Homo sapiens
Evidence: text mining, prediction, high-throughput screens or automatic expansion of pathway diagrams; not curated as such by hand

Text-mined or predicted regulation:
CDK2 (Cyclin-dependent kinase 2) acts on [this gene product] [NetworKIN; PMID 17570479]
GSK3B (Glycogen synthase kinase-3 beta) acts on [this gene product] [NetworKIN; PMID 17570479]
MAPK14 (Mitogen-activated protein kinase 14) acts on [this gene product] [NetworKIN; PMID 17570479]
Transcription factors without a cited paper, each regulates transcription of [this gene product]: CEBPA, CTCF, E2F1, EGR1, ESR1, FOXA1, GATA3, HNF4A, MITF, SOX2, STAT1 [PAZAR, DoRothEA confidence D]; E2F6, MAX, MYC, USF1 [ENCODE-distal]; MBD1, MBD2, PRDM14, SREBF2, ZHX2 [ReMap, DoRothEA confidence D]; TFAP2C [JASPAR, PAZAR, DoRothEA confidence C]
Phosphorylation at Ser40 by CDK2 [KEA; PMID 17570479]; GSK3B [KEA; PMID 17570479]; MAPK14 [KEA; PMID 17570479]

Target: SLCO4A1
Identifier: Q96BD0
Protein name: Solute carrier organic anion transporter family member 4A1